Phospholipid metabolism in Idiomarina seosinensis

Class: Lipid metabolism. Proteins placed by automatic annotation (unreviewed entries).

Member: acyl phosphate:glycerol-3-phosphate acyltransferase (EC 2.3.1.275). Genes: plsY (CWI81_12390, A0A432Z4I5)
  an acyl phosphate + sn-glycerol 3-phosphate = a 1-acyl-sn-glycero-3-phosphate + phosphate [RHEA:34075]
Member: phosphate acyltransferase (EC 2.3.1.274). Genes: plsX (CWI81_03850, A0A432ZI31)
  a fatty acyl-[ACP] + phosphate = an acyl phosphate + holo-[ACP] [RHEA:42292]
